Organism: Geosporobacter ferrireducens IRF9, genome GCF_001750685.1 (Clostridia); 2 of 5 orthologous groups of one pathway present.

- GcvH, Glycine cleavage system protein H (lipoate-binding) (COG0509): Gferi_RS06310 (WP_069974776.1, 123 aa)
- Lpd, Dihydrolipoyl dehydrogenase (COG1249; EC 1.8.1.4): Gferi_RS06340 (WP_069974781.1, 457 aa), Gferi_RS09290 (WP_069975800.1, 456 aa), Gferi_RS16650 (WP_069978458.1, 457 aa), Gferi_RS17230 (WP_069978650.1, 473 aa), Gferi_RS24910 (WP_069980814.1, 462 aa)
  N(6)-[(R)-dihydrolipoyl]-L-lysyl-[protein] + NAD(+) = N(6)-[(R)-lipoyl]-L-lysyl-[protein] + NADH + H(+)
Not found in this genome: GcvP1 (COG0403), GcvP2 (COG1003), GcvT (COG0404)

Pathway or system: Glycine cleavage.
